# Vesicle trafficking > post-Golgi trafficking > vesicle tethering > RAB-GTPase membrane association > RAB-GDI displacement factor (GDF) activities > A-class Rab-GDF protein

Organism: Oropetium thomaeum
Source: MapMan bin assignment (PLAZA 5.0)

Genes assigned to this bin (1):
- Ot_Chr5_gn36069

Identifier: 22.3.4.4.3.1
Parent bin: Vesicle trafficking > post-Golgi trafficking > vesicle tethering > RAB-GTPase membrane association > RAB-GDI displacement factor (GDF) activities
